# Amino acid metabolism > glutamate group amino acid biosynthesis > glutamate-derived amino acids > arginine > carbamoyl phosphate synthetase heterodimer > large subunit

Organism: Cucumis sativus
Source: MapMan bin assignment (MapMan store resource 536)

Genes assigned to this bin (1):
- csav3_7g021350

Identifier: 4.1.1.2.1.1
Parent bin: Amino acid metabolism > glutamate group amino acid biosynthesis > glutamate-derived amino acids > arginine > carbamoyl phosphate synthetase heterodimer
